Organism: Steroidobacter denitrificans. Proteins placed by automatic annotation (unreviewed entries).

Member: enoyl-[acyl-carrier-protein] reductase (NADH) (EC 1.3.1.9). Genes: ACG33_04640 (A0A127F7H4)
  a 2,3-saturated acyl-[ACP] + NAD(+) = a (2E)-enoyl-[ACP] + NADH + H(+) [RHEA:10240]
Member: 3-hydroxyacyl-[acyl-carrier-protein] dehydratase (EC 4.2.1.59). Genes: ACG33_10835 (A0A127FAY3)
  a (3R)-hydroxyacyl-[ACP] = a (2E)-enoyl-[ACP] + H2O [RHEA:13097]
Member: 3-oxoacyl-[acyl-carrier-protein] reductase (EC 1.1.1.100). Genes: fabG (ACG33_07745, A0A127FBQ7)
  a (3R)-hydroxyacyl-[ACP] + NADP(+) = a 3-oxoacyl-[ACP] + NADPH + H(+) [RHEA:17397]
Member: beta-ketoacyl-[acyl-carrier-protein] synthase I (EC 2.3.1.41). Genes: ACG33_10860 (A0A127FDA2)
  a fatty acyl-[ACP] + malonyl-[ACP] + H(+) = a 3-oxoacyl-[ACP] + holo-[ACP] + CO2 [RHEA:22836]
  (3Z)-decenoyl-[ACP] + malonyl-[ACP] + H(+) = 3-oxo-(5Z)-dodecenoyl-[ACP] + holo-[ACP] + CO2 [RHEA:54940]
Member: beta-ketoacyl-[acyl-carrier-protein] synthase I (EC 2.3.1.41); beta-ketoacyl-[acyl-carrier-protein] synthase II (EC 2.3.1.179). Genes: ACG33_07755 (A0A127FBH5)
  a fatty acyl-[ACP] + malonyl-[ACP] + H(+) = a 3-oxoacyl-[ACP] + holo-[ACP] + CO2 [RHEA:22836]
  (9Z)-hexadecenoyl-[ACP] + malonyl-[ACP] + H(+) = 3-oxo-(11Z)-octadecenoyl-[ACP] + holo-[ACP] + CO2 [RHEA:55040]
Other members. Genes: acpP (ACG33_07750, A0A127FBL2), ACG33_12105 (A0A127FBM9)

Pathway: fatty acid biosynthesis (lipid metabolism) in Steroidobacter denitrificans.
